Photosynthesis > photophosphorylation > ATP synthase complex > assembly > assembly factor (BFA3)
Medicago truncatula, MapMan bin assignment (PLAZA 5.0)

Identifier: 1.1.9.3.3
Parent bin: Photosynthesis > photophosphorylation > ATP synthase complex > assembly

Genes assigned to this bin (1):
- Medtr4g071190
